Butanoate metabolism - Pantoea eucrina
KEGG pathway per00650
Organism: Pantoea eucrina (Prokaryotes > Bacteria > Enterobacteria > Pantoea)
Genes are placed on KEGG's reference pathway by orthology. The organism may not use every step.
Class: Metabolism > Carbohydrate metabolism

GABA (gamma-Aminobutyrate) shunt (module M00027, partly present)
Step 1: L-Glutamate => 4-Aminobutanoate. Reaction R00261. No gene is listed for this step.
Step 2: 4-Aminobutanoate <=> Succinate semialdehyde. 4-Aminobutanoate + 2-Oxoglutarate <=> Succinate semialdehyde + L-Glutamate (R01648, EC 2.6.1.19). Catalysed by 4-aminobutyrate aminotransferase: gabT (LAC65_16950).
Step 3: Succinate semialdehyde => Succinate. Succinate semialdehyde + NAD+ + H2O <=> Succinate + NADH + H+ (R00713, EC 1.2.1.16, 1.2.1.24). Catalysed by succinate-semialdehyde dehydrogenase / glutarate-semialdehyde dehydrogenase: LAC65_14240; succinate-semialdehyde dehydrogenase: LAC65_17905. Alternatively: Succinate semialdehyde + NADP+ + H2O <=> Succinate + NADPH + H+ (R00714, EC 1.2.1.16, 1.2.1.79). Catalysed by succinate-semialdehyde dehydrogenase / glutarate-semialdehyde dehydrogenase: LAC65_14240; succinate-semialdehyde dehydrogenase: LAC65_17905.

Further reactions
Succinate <=> Fumarate. Quinone + Succinate <=> Hydroquinone + Fumarate (R02164, EC 1.3.5.1). Catalysed by succinate dehydrogenase flavoprotein subunit: sdhA (LAC65_04605); succinate dehydrogenase iron-sulfur subunit: LAC65_04610; succinate dehydrogenase cytochrome b subunit: sdhC (LAC65_04595); succinate dehydrogenase membrane anchor subunit: sdhD (LAC65_04600).
Pyruvate => Acetyl-CoA. Acetyl-CoA + Formate <=> CoA + Pyruvate (R00212, EC 2.3.1.54). Catalysed by formate C-acetyltransferase: pflB (LAC65_05435).
Pyruvate => (S)-2-Acetolactate. (S)-2-Acetolactate + CO2 <=> 2 Pyruvate (R00226, EC 2.2.1.6). Catalysed by acetolactate synthase I/II/III large subunit: ilvI (LAC65_02525), ilvG (LAC65_15275), alsS (LAC65_16310); acetolactate synthase I/III small subunit: ilvN (LAC65_02530); acetolactate synthase II small subunit: ilvM (LAC65_15270).
(S)-2-Acetolactate => (R)-Acetoin. (S)-2-Acetolactate <=> (R)-Acetoin + CO2 (R02948, EC 4.1.1.5). Catalysed by acetolactate decarboxylase: budA (LAC65_16305).
Diacetyl => (S)-Acetoin. Diacetyl + NADH + H+ <=> (S)-Acetoin + NAD+ (R09078, EC 1.1.1.304). Catalysed by meso-butanediol dehydrogenase / (S,S)-butanediol dehydrogenase / diacetyl reductase: LAC65_18050.
(S)-Acetoin <=> (S,S)-Butane-2,3-diol. (S,S)-Butane-2,3-diol + NAD+ <=> (S)-Acetoin + NADH + H+ (R03707, EC 1.1.1.76). Catalysed by meso-butanediol dehydrogenase / (S,S)-butanediol dehydrogenase / diacetyl reductase: LAC65_18050.
Butanal => Butanoyl-CoA. Butanal + CoA + NAD+ <=> Butanoyl-CoA + NADH + H+ (R01172, EC 1.2.1.10). Catalysed by acetaldehyde dehydrogenase / alcohol dehydrogenase: adhE (LAC65_08250).
Crotonoyl-CoA <=> (S)-3-Hydroxybutanoyl-CoA. (S)-3-Hydroxybutanoyl-CoA <=> Crotonoyl-CoA + H2O (R03026, EC 4.2.1.17). Catalysed by 3-hydroxyacyl-CoA dehydrogenase / enoyl-CoA hydratase / 3-hydroxybutyryl-CoA epimerase: fadJ (LAC65_10795); 3-hydroxyacyl-CoA dehydrogenase / enoyl-CoA hydratase / 3-hydroxybutyryl-CoA epimerase / enoyl-CoA isomerase: fadB (LAC65_00655).
(S)-3-Hydroxybutanoyl-CoA <=> Acetoacetyl-CoA. (S)-3-Hydroxybutanoyl-CoA + NAD+ <=> Acetoacetyl-CoA + NADH + H+ (R01975, EC 1.1.1.35). Catalysed by 3-hydroxyacyl-CoA dehydrogenase / enoyl-CoA hydratase / 3-hydroxybutyryl-CoA epimerase: fadJ; 3-hydroxyacyl-CoA dehydrogenase / enoyl-CoA hydratase / 3-hydroxybutyryl-CoA epimerase / enoyl-CoA isomerase: fadB.
(S)-3-Hydroxybutanoyl-CoA <=> (R)-3-Hydroxybutanoyl-CoA (R03276, EC 5.1.2.3). Catalysed by 3-hydroxyacyl-CoA dehydrogenase / enoyl-CoA hydratase / 3-hydroxybutyryl-CoA epimerase: fadJ; 3-hydroxyacyl-CoA dehydrogenase / enoyl-CoA hydratase / 3-hydroxybutyryl-CoA epimerase / enoyl-CoA isomerase: fadB.
meso-2,3-Butanediol <=> (R)-Acetoin. meso-2,3-Butanediol + NAD+ <=> (R)-Acetoin + NADH + H+ (R10505, EC 1.1.1.-). Catalysed by meso-butanediol dehydrogenase / (S,S)-butanediol dehydrogenase / diacetyl reductase: LAC65_18050.
